Organism: Allobosea lathyri. Proteins placed by automatic annotation (unreviewed entries).

Sub-pathway: CoA from (R)-pantothenate
Step 1 of 5: pantothenate kinase (EC 2.7.1.33). Genes: coaA (SAMN04488115_105219, A0A1H6A6H8)
  (R)-pantothenate + ATP = (R)-4'-phosphopantothenate + ADP + H(+) [RHEA:16373]
Step 3 of 5: phosphopantothenoylcysteine decarboxylase (EC 4.1.1.36); phosphopantothenate--cysteine ligase (CTP) (EC 6.3.2.5). Genes: coaBC (SAMN04488115_105249, A0A1H6A910)
  N-[(R)-4-phosphopantothenoyl]-L-cysteine + H(+) = (R)-4'-phosphopantetheine + CO2 [RHEA:16793]
  (R)-4'-phosphopantothenate + L-cysteine + CTP = N-[(R)-4-phosphopantothenoyl]-L-cysteine + CMP + diphosphate + H(+) [RHEA:19397]
Step 4 of 5: pantetheine-phosphate adenylyltransferase (EC 2.7.7.3). Genes: coaD (SAMN04488115_102433, A0A1H5VVT3)
  (R)-4'-phosphopantetheine + ATP + H(+) = 3'-dephospho-CoA + diphosphate [RHEA:19801]
Step 5 of 5: dephospho-CoA kinase (EC 2.7.1.24). Genes: coaE (SAMN04488115_105366, A0A1H6ACP9)
  3'-dephospho-CoA + ATP = ADP + CoA + H(+) [RHEA:18245]

Pathway: coenzyme A biosynthesis (cofactor biosynthesis) in Allobosea lathyri.
